Organism: Mycolicibacterium chubuense. Proteins placed by automatic annotation (unreviewed entries).

Sub-pathway: D-ribose 5-phosphate from beta-D-ribopyranose
Step 2 of 2: ribokinase (EC 2.7.1.15). Genes: rbsK_2 (MCHUDSM44219_05609, A0A0J6V894)
  D-ribose + ATP = D-ribose 5-phosphate + ADP + H(+) [RHEA:13697]

Pathway: D-ribose degradation (carbohydrate metabolism) in Mycolicibacterium chubuense.
